Pathway: Glyoxylate and dicarboxylate metabolism - Anaerostipes hadrus
KEGG pathway bprl00630
Organism: Anaerostipes hadrus (Prokaryotes > Bacteria > Clostridia > Anaerostipes)
Derived from the reference map by orthology, which does not show that the pathway is active here.
Class: Metabolism > Carbohydrate metabolism

Reactions:
  Acetyl-CoA => Acetoacetyl-CoA. 2 Acetyl-CoA <=> CoA + Acetoacetyl-CoA (R00238, EC 2.3.1.9). Catalysed by acetyl-CoA C-acetyltransferase: CL2_10520.
  2-Phosphoglycolate => Glycolate. 2-Phosphoglycolate + H2O <=> Glycolate + Orthophosphate (R01334, EC 3.1.3.18). Catalysed by phosphoglycolate phosphatase: CL2_02530.
  Glycine => L-Serine. 5,10-Methylenetetrahydrofolate + Glycine + H2O <=> Tetrahydrofolate + L-Serine (R00945, EC 2.1.2.1). Catalysed by glycine hydroxymethyltransferase: CL2_13990.
  Acetyl-CoA + Oxaloacetate <=> Citrate. Citrate + CoA <=> Acetyl-CoA + H2O + Oxaloacetate (R00351, EC 2.3.3.1, 2.3.3.5). Catalysed by citrate synthase: CL2_25210, CL2_28290.
  L-Glutamate => L-Glutamine. ATP + L-Glutamate + Ammonia <=> ADP + Orthophosphate + L-Glutamine (R00253, EC 6.3.1.2). Catalysed by glutamine synthetase: CL2_09730, CL2_17150.
  D-Glycerate => 2-Phospho-D-glycerate. D-Glycerate + ATP <=> 2-Phospho-D-glycerate + ADP (R08572, EC 2.7.1.165). Catalysed by glycerate 2-kinase: CL2_21850.
  Ethylene glycol <=> Glycolaldehyde. Ethylene glycol + NAD+ <=> Glycolaldehyde + NADH + H+ (R01781, EC 1.1.1.77). Catalysed by lactaldehyde reductase: CL2_05000.

Compounds on the reference map, across all species:
Oxygen; CO2; Ammonia; Pyruvate; Acetyl-CoA; L-Glutamate; 2-Oxoglutarate; Hydrogen peroxide; Acetate; Oxaloacetate; Glycine; Succinate; Glyoxylate; L-Aspartate; Formate; L-Glutamine; L-Serine; Succinyl-CoA; Propanoyl-CoA; Glycerone phosphate; Butanoyl-CoA; (S)-Malate; Citrate; Glycolate; Hydroxypyruvate; 3-Phospho-D-glycerate; Oxalate; D-Glycerate; Glycolaldehyde; Isocitrate; Oxalyl-CoA; Acetoacetyl-CoA; cis-Aconitate; meso-Tartaric acid; 2-Phospho-D-glycerate; (S)-Methylmalonyl-CoA; Formyl-CoA; Crotonoyl-CoA; Pentanoyl-CoA; (R,R)-Tartaric acid; Dihydroxyfumarate; 2-Phosphoglycolate; 4-Hydroxy-2-oxoglutarate; 2-Hydroxy-3-oxopropanoate; D-Ribulose 1,5-bisphosphate; (R)-Methylmalonyl-CoA; Ethylene glycol; Mesaconate; 3-Ethylmalate; 3-Oxalomalate; 3-Propylmalate; Formyl phosphate; 2-Hydroxy-3-oxoadipate; 2-Hydroxy-3-oxosuccinate; trans-2,3-Epoxysuccinate; (R)-3-Hydroxybutanoyl-CoA; L-threo-3-Methylaspartate; L-Malyl-CoA; Iminoaspartate; L-erythro-3-Methylmalyl-CoA; 2-Methylfumaryl-CoA; N-Formylderivatives; (2S)-Ethylmalonyl-CoA; (2S)-Methylsuccinyl-CoA; D-erythro-3-Hydroxyaspartate; (2R)-Ethylmalonyl-CoA; D-Ribulose 1-phosphate

Related pathways:
  Glycolysis / Gluconeogenesis; Citrate cycle (TCA cycle); Pentose phosphate pathway; Ascorbate and aldarate metabolism; Fatty acid degradation; Purine metabolism; Alanine, aspartate and glutamate metabolism; Glycine, serine and threonine metabolism; Cysteine and methionine metabolism; Pyruvate metabolism; Carbon fixation by Calvin cycle; Vitamin B6 metabolism; Nitrogen metabolism
